# RNA degradation - Nocardia arthritidis
KEGG pathway nah03018
Organism: Nocardia arthritidis (Prokaryotes > Bacteria > Actinomycetota > Nocardia)
Projected from a reference pathway through KEGG orthologs, so not all of it need apply to this organism.
Only part of this genome's gene assignments is listed here.
Class: Genetic Information Processing > Folding, sorting and degradation

Genes
F5544_34240: RNA degradosome polyphosphate kinase [K00937; EC 2.7.4.1]
F5544_32280: polyribonucleotide nucleotidyltransferase [K00962; EC 2.7.7.8]
F5544_45310: CCA tRNA nucleotidyltransferase [K00970; EC 2.7.7.19]
F5544_39320: phosphopyruvate hydratase [K01689; EC 4.2.1.11]
F5544_11765: DEAD/DEAH box helicase [K03654; EC 5.6.2.4]
recQ (F5544_36085): DNA helicase RecQ [K03654; EC 5.6.2.4]
groL (F5544_05925): chaperonin GroEL [K04077; EC 5.6.1.7]
groL (F5544_42030): chaperonin GroEL [K04077; EC 5.6.1.7]
F5544_37415: DEAD/DEAH box helicase [K05592; EC 5.6.2.7]
F5544_11605: Rne/Rng family ribonuclease [K08300; EC 3.1.26.12]
